Prephenate biosynthesis in Ceraceosorus bombacis

Class: Metabolic intermediate biosynthesis. Proteins placed by automatic annotation (unreviewed entries).

Sub-pathway: prephenate from chorismate
Step 1 of 1: chorismate mutase (EC 5.4.99.5). Genes: A0A0P1BGE4, A0A0P1BLS3
  chorismate = prephenate [RHEA:13897]
